Pathway: Cell cycle - Caulobacter - Candidatus Pelagibacter giovannonii
KEGG pathway peg04112
Organism: Candidatus Pelagibacter giovannonii (Prokaryotes > Bacteria > Alphaproteobacteria > Pelagibacter)
The steps and any description are KEGG's general ones. This genome's genes are matched to them by orthology.
Class: Cellular Processes > Cell growth and death

[Interactions and regulation (reference wiring, genes placed by orthology)]
  dnaA induces expression of E5R92_02555 [dnaB].
  E5R92_01580 [lon] inhibits E5R92_05745 [ccrM].

[Genes]
  E5R92_01580: endopeptidase La [K01338; EC 3.4.21.53]
  clpP (E5R92_01590): ATP-dependent Clp endopeptidase proteolytic subunit ClpP [K01358; EC 3.4.21.92]
  dnaA (E5R92_04265): chromosomal replication initiator protein DnaA [K02313]
  E5R92_02555: replicative DNA helicase [K02314; EC 5.6.2.3]
  E5R92_06225: UDP-N-acetylglucosamine--N-acetylmuramyl-(pentapeptide) pyrophosphoryl-undecaprenol N-acetylglucosamine transferase [K02563; EC 2.4.1.227]
  ftsZ (E5R92_06185): cell division protein FtsZ [K03531]
  clpX (E5R92_01585): ATP-dependent Clp protease ATP-binding subunit ClpX [K03544]
  E5R92_06220: cell division protein FtsW [K03588; EC 2.4.99.28]
  E5R92_06245: cell division protein FtsQ [K03589]
  E5R92_06250: cell division protein FtsA [K03590]
  rseP (E5R92_01905): RIP metalloprotease RseP [K11749; EC 3.4.24.-]
  E5R92_05745: site-specific DNA-methyltransferase [K13581; EC 2.1.1.72]
